Target: Sigmar1
Organism: Rattus norvegicus (translated from human by orthology)
Identifier: Q9R0C9
Protein name: Sigma non-opioid intracellular receptor 1

Regulation collected from pathway and interaction resources:
1. Myc (Myc proto-oncogene protein) activates Sigmar1 [SPIKE; PMID 17093053]
2. Atf4 (Cyclic AMP-dependent transcription factor ATF-4) induces transcription of Sigmar1 [SIGNOR, TRRUST, DoRothEA confidence D; PMID 22079628]
3. Nr1i2 (Nuclear receptor subfamily 1 group I member 2) induces transcription of Sigmar1 [HTRI, HTRIdb, DoRothEA confidence D; PMID 19129222]
4. Binding partners, no direction known: Sigmar1 [DIP, HINT, IntAct; PMID 27042935, 23637801, 30291362]